Galactose metabolism in Pseudoalteromonas porphyrae

Class: Carbohydrate metabolism. Proteins placed by automatic annotation (unreviewed entries).

Member: UDP-glucose 4-epimerase (EC 5.1.3.2). Genes: ADS77_19110 (A0A0N1MQT2)
  UDP-alpha-D-glucose = UDP-alpha-D-galactose [RHEA:22168]
